Organism: Galdieria sulphuraria
Source: MapMan bin assignment (Mercator4 X4, Ensembl Plants 39)

Genes assigned to this bin (1):
- Gasu_41000 (homeobox protein cut-like protein)

MapMan bin: Vesicle trafficking > target membrane tethering > Golgi membrane tethering factors > CASP-type golgin
Identifier: 22.7.8.2
Parent bin: Vesicle trafficking > target membrane tethering > Golgi membrane tethering factors
